D-glycero-D-manno-heptose 7-phosphate biosynthesis in Pseudomonas jinjuensis

Class: Carbohydrate biosynthesis. Proteins placed by automatic annotation (unreviewed entries).

Sub-pathway: D-glycero-alpha-D-manno-heptose 7-phosphate and D-glycero-beta-D-manno-heptose 7-phosphate from sedoheptulose 7-phosphate
Step 1 of 1: D-sedoheptulose-7-phosphate isomerase (EC 5.3.1.28). Genes: gmhA (SAMN05216193_11997, A0A1H0P4E9)
  2 D-sedoheptulose 7-phosphate = D-glycero-alpha-D-manno-heptose 7-phosphate + D-glycero-beta-D-manno-heptose 7-phosphate [RHEA:27489]
